Organism: Photobacterium sanctipauli. Proteins placed by automatic annotation (unreviewed entries).

Sub-pathway: D-glyceraldehyde 3-phosphate and acetaldehyde from 2-deoxy-alpha-D-ribose 1-phosphate
Step 2 of 2: deoxyribose-phosphate aldolase (EC 4.1.2.4). Genes: deoC (C9I98_13850, A0A2T3NRM9)
  2-deoxy-D-ribose 5-phosphate = D-glyceraldehyde 3-phosphate + acetaldehyde [RHEA:12821]

Pathway: 2-deoxy-D-ribose 1-phosphate degradation (carbohydrate degradation) in Photobacterium sanctipauli.
